One subsystem of ecModel_batch (Yeast-Species-GEMs, ec_Kluyveromyces_lactis_GEM), a genome-scale metabolic model of Kluyveromyces lactis: 891 reactions and 261 genes (part 6 of 6).

754. PE phospholipase A2 (1-18:0, 2-16:1), lipid particle (No1)
   H2O [lipid particle] + phosphatidylethanolamine (1-18:0, 2-16:1) [lipid particle] + 4.3862e-09 prot_Q6CXK3 [cytoplasm] → H+ [lipid particle] + palmitoleate [lipid particle] + 1-acylglycerophosphoethanolamine (18:0) [lipid particle]
   Genes: TGL4

755. PE phospholipase A2 (1-18:1, 2-16:1), lipid particle (No1)
   H2O [lipid particle] + phosphatidylethanolamine (1-18:1, 2-16:1) [lipid particle] + 4.3862e-09 prot_Q6CXK3 [cytoplasm] → H+ [lipid particle] + palmitoleate [lipid particle] + 1-acylglycerophosphoethanolamine (18:1) [lipid particle]
   Genes: TGL4

756. PE phospholipase A2 (1-16:0, 2-18:1), lipid particle (No1)
   H2O [lipid particle] + phosphatidylethanolamine (1-16:0, 2-18:1) [lipid particle] + 4.3862e-09 prot_Q6CXK3 [cytoplasm] → H+ [lipid particle] + oleate [lipid particle] + 1-acylglycerophosphoethanolamine (16:0) [lipid particle]
   Genes: TGL4

757. PE phospholipase A2 (1-16:1, 2-18:1), lipid particle (No1)
   H2O [lipid particle] + phosphatidylethanolamine (1-16:1, 2-18:1) [lipid particle] + 4.3862e-09 prot_Q6CXK3 [cytoplasm] → H+ [lipid particle] + oleate [lipid particle] + 1-acylglycerophosphoethanolamine (16:1) [lipid particle]
   Genes: TGL4

758. PE phospholipase A2 (1-18:0, 2-18:1), lipid particle (No1)
   H2O [lipid particle] + phosphatidylethanolamine (1-18:0, 2-18:1) [lipid particle] + 4.3862e-09 prot_Q6CXK3 [cytoplasm] → H+ [lipid particle] + oleate [lipid particle] + 1-acylglycerophosphoethanolamine (18:0) [lipid particle]
   Genes: TGL4

759. PE phospholipase A2 (1-18:1, 2-18:1), lipid particle (No1)
   H2O [lipid particle] + phosphatidylethanolamine (1-18:1, 2-18:1) [lipid particle] + 4.3862e-09 prot_Q6CXK3 [cytoplasm] → H+ [lipid particle] + oleate [lipid particle] + 1-acylglycerophosphoethanolamine (18:1) [lipid particle]
   Genes: TGL4

760. raffinose invertase (No1)
   raffinose [extracellular] + 8.6806e-06 prot_Q6CQL7 [cytoplasm] → D-fructose [extracellular] + melibiose [extracellular]
   Genes: HIS4

761. trans-2-enoyl-CoA reductase (n-C14:0CoA), EC 1.3.1.93
   H+ + NADPH + trans-tetradec-2-enoyl-CoA → myristoyl-CoA + NADP(+)  (endoplasmic reticulum membrane)
   Genes: TSC13

762. trans-2-enoyl-CoA reductase (n-C16:0CoA), EC 1.3.1.93
   H+ + NADPH + trans-hexadec-2-enoyl-CoA → palmitoyl-CoA + NADP(+)  (endoplasmic reticulum membrane)
   Genes: TSC13

763. glycerol-3-phosphate acyltransferase (16:0), ER membrane, EC 2.3.1.15, 2.3.1.42
   palmitoyl-CoA + glycerol 3-phosphate → CoA + 1-acyl-sn-glycerol 3-phosphate (16:0)  (endoplasmic reticulum membrane)
   Genes: SCT1 or GPT2

764. 1-acyl-sn-glycerol-3-phosphate acyltransferase (1-16:0, 2-16:1), ER membrane, EC 2.3.1.23, 2.3.1.51
   palmitoleoyl-CoA(4-) + 1-acyl-sn-glycerol 3-phosphate (16:0) → CoA + phosphatidate (1-16:0, 2-16:1)  (endoplasmic reticulum membrane)
   Genes: ALE1

765. 1-acyl-sn-glycerol-3-phosphate acyltransferase (1-16:0, 2-18:1), ER membrane (arm)
   oleoyl-CoA + 1-acyl-sn-glycerol 3-phosphate (16:0) → pmet_r_2333  (endoplasmic reticulum membrane)
   Genes: SLC1 or ALE1

766. 1-acyl-sn-glycerol-3-phosphate acyltransferase (1-16:0, 2-18:1), ER membrane (No1)
   pmet_r_2333 [endoplasmic reticulum membrane] + 0.0037037 prot_Q6CPY5 [cytoplasm] → CoA [endoplasmic reticulum membrane] + phosphatidate (1-16:0, 2-18:1) [endoplasmic reticulum membrane]
   Genes: SLC1

767. 1-acyl-sn-glycerol-3-phosphate acyltransferase (1-16:0, 2-18:1), ER membrane (No2)
   pmet_r_2333 [endoplasmic reticulum membrane] + 0.0037037 prot_Q6CJA4 [cytoplasm] → CoA [endoplasmic reticulum membrane] + phosphatidate (1-16:0, 2-18:1) [endoplasmic reticulum membrane]
   Genes: ALE1

768. dihydroxyacetone phosphate acyltransferase (16:0), ER membrane, EC 2.3.1.15, 2.3.1.42
   palmitoyl-CoA + dihydroxyacetone phosphate → CoA + acylglycerone phosphate (16:0)  (endoplasmic reticulum membrane)
   Genes: SCT1 or GPT2

769. elongase II (3-oxooctadecanoyl-CoA) (No1)
   malonyl-CoA [endoplasmic reticulum membrane] + H+ [endoplasmic reticulum membrane] + palmitoyl-CoA [endoplasmic reticulum membrane] + 0.00010288 prot_Q6CUN5 [cytoplasm] → CO2 [endoplasmic reticulum membrane] + CoA [endoplasmic reticulum membrane] + 3-oxooctadecanoyl-CoA [endoplasmic reticulum membrane]
   Genes: KLLA0_C03542g

770. trans-2-enoyl-CoA reductase (n-C18:0CoA), EC 1.3.1.93
   H+ + NADPH + trans-octadec-2-enoyl-CoA → stearoyl-CoA + NADP(+)  (endoplasmic reticulum membrane)
   Genes: TSC13

771. glycerol-3-phosphate acyltransferase (18:0), ER membrane, EC 2.3.1.15, 2.3.1.42
   stearoyl-CoA + glycerol 3-phosphate → CoA + 1-acyl-sn-glycerol 3-phosphate (18:0)  (endoplasmic reticulum membrane)
   Genes: GPT2

772. 1-acyl-sn-glycerol-3-phosphate acyltransferase (1-18:0, 2-16:1), ER membrane, EC 2.3.1.23, 2.3.1.51
   palmitoleoyl-CoA(4-) + 1-acyl-sn-glycerol 3-phosphate (18:0) → CoA + phosphatidate (1-18:0, 2-16:1)  (endoplasmic reticulum membrane)
   Genes: ALE1

773. 1-acyl-sn-glycerol-3-phosphate acyltransferase (1-18:0, 2-18:1), ER membrane (arm)
   oleoyl-CoA + 1-acyl-sn-glycerol 3-phosphate (18:0) → pmet_r_2337  (endoplasmic reticulum membrane)
   Genes: SLC1 or ALE1

774. 1-acyl-sn-glycerol-3-phosphate acyltransferase (1-18:0, 2-18:1), ER membrane (No1)
   0.0037037 prot_Q6CPY5 [cytoplasm] + pmet_r_2337 [endoplasmic reticulum membrane] → CoA [endoplasmic reticulum membrane] + phosphatidate (1-18:0, 2-18:1) [endoplasmic reticulum membrane]
   Genes: SLC1

775. 1-acyl-sn-glycerol-3-phosphate acyltransferase (1-18:0, 2-18:1), ER membrane (No2)
   0.0037037 prot_Q6CJA4 [cytoplasm] + pmet_r_2337 [endoplasmic reticulum membrane] → CoA [endoplasmic reticulum membrane] + phosphatidate (1-18:0, 2-18:1) [endoplasmic reticulum membrane]
   Genes: ALE1

776. dihydroxyacetone phosphate acyltransferase (18:0), ER membrane, EC 2.3.1.15, 2.3.1.42
   stearoyl-CoA + dihydroxyacetone phosphate → CoA + acylglycerone phosphate (18:0)  (endoplasmic reticulum membrane)
   Genes: GPT2

777. elongase II or III (3-oxoicosanoyl-CoA) (arm)
   malonyl-CoA + H+ + stearoyl-CoA → pmet_r_2157  (endoplasmic reticulum membrane)
   Genes: KLLA0_C03542g or ELO3

778. elongase II or III (3-oxoicosanoyl-CoA) (No1)
   0.00010288 prot_Q6CUN5 [cytoplasm] + pmet_r_2157 [endoplasmic reticulum membrane] → CO2 [endoplasmic reticulum membrane] + CoA [endoplasmic reticulum membrane] + 3-oxoicosanoyl-CoA [endoplasmic reticulum membrane]
   Genes: KLLA0_C03542g

779. elongase II or III (3-oxoicosanoyl-CoA) (No2)
   pmet_r_2157 [endoplasmic reticulum membrane] + 0.00010288 prot_Q6CW13 [cytoplasm] → CO2 [endoplasmic reticulum membrane] + CoA [endoplasmic reticulum membrane] + 3-oxoicosanoyl-CoA [endoplasmic reticulum membrane]
   Genes: ELO3

780. trans-2-enoyl-CoA reductase (n-C20:0CoA), EC 1.3.1.93
   H+ + NADPH + trans-icos-2-enoyl-CoA → icosanoyl-CoA + NADP(+)  (endoplasmic reticulum membrane)
   Genes: TSC13

781. elongase II or III (3-oxodocosanoyl-CoA) (arm)
   malonyl-CoA + H+ + icosanoyl-CoA → pmet_r_2158  (endoplasmic reticulum membrane)
   Genes: KLLA0_C03542g or ELO3

782. elongase II or III (3-oxodocosanoyl-CoA) (No1)
   0.00010288 prot_Q6CUN5 [cytoplasm] + pmet_r_2158 [endoplasmic reticulum membrane] → CO2 [endoplasmic reticulum membrane] + CoA [endoplasmic reticulum membrane] + 3-oxodocosanoyl-CoA [endoplasmic reticulum membrane]
   Genes: KLLA0_C03542g

783. elongase II or III (3-oxodocosanoyl-CoA) (No2)
   0.00010288 prot_Q6CW13 [cytoplasm] + pmet_r_2158 [endoplasmic reticulum membrane] → CO2 [endoplasmic reticulum membrane] + CoA [endoplasmic reticulum membrane] + 3-oxodocosanoyl-CoA [endoplasmic reticulum membrane]
   Genes: ELO3

784. trans-2-enoyl-CoA reductase (n-C22:0CoA), EC 1.3.1.93
   H+ + NADPH + trans-docos-2-enoyl-CoA → docosanoyl-CoA + NADP(+)  (endoplasmic reticulum membrane)
   Genes: TSC13

785. elongase II or III (3-oxotetracosanoyl-CoA) (arm)
   malonyl-CoA + H+ + docosanoyl-CoA → pmet_r_2159  (endoplasmic reticulum membrane)
   Genes: KLLA0_C03542g or ELO3

786. elongase II or III (3-oxotetracosanoyl-CoA) (No1)
   0.00010288 prot_Q6CUN5 [cytoplasm] + pmet_r_2159 [endoplasmic reticulum membrane] → CO2 [endoplasmic reticulum membrane] + CoA [endoplasmic reticulum membrane] + 3-oxotetracosanoyl-CoA [endoplasmic reticulum membrane]
   Genes: KLLA0_C03542g

787. elongase II or III (3-oxotetracosanoyl-CoA) (No2)
   0.00010288 prot_Q6CW13 [cytoplasm] + pmet_r_2159 [endoplasmic reticulum membrane] → CO2 [endoplasmic reticulum membrane] + CoA [endoplasmic reticulum membrane] + 3-oxotetracosanoyl-CoA [endoplasmic reticulum membrane]
   Genes: ELO3

788. trans-2-enoyl-CoA reductase (n-C24:0CoA), EC 1.3.1.93
   H+ + NADPH + trans-tetracos-2-enoyl-CoA → tetracosanoyl-CoA + NADP(+)  (endoplasmic reticulum membrane)
   Genes: TSC13

789. elongase III (3-oxohexacosanoyl-CoA) (No1)
   malonyl-CoA [endoplasmic reticulum membrane] + H+ [endoplasmic reticulum membrane] + tetracosanoyl-CoA [endoplasmic reticulum membrane] + 0.00010288 prot_Q6CW13 [cytoplasm] → CO2 [endoplasmic reticulum membrane] + CoA [endoplasmic reticulum membrane] + 3-oxohexacosanoyl-CoA [endoplasmic reticulum membrane]
   Genes: ELO3

790. trans-2-enoyl-CoA reductase (n-C26:0CoA), EC 1.3.1.93
   H+ + NADPH + trans-hexacos-2-enoyl-CoA → NADP(+) + hexacosanoyl-CoA  (endoplasmic reticulum membrane)
   Genes: TSC13

791. cis-prenyltransferase step 01 (arm)
   farnesyl diphosphate + isopentenyl diphosphate → pmet_r_0281  (lipid particle)
   Genes: RER2 or SRT1

792. cis-prenyltransferase step 01 (No1)
   pmet_r_0281 [lipid particle] + 8.4175e-05 prot_Q6CMW4 [cytoplasm] → diphosphate [lipid particle] + geranylgeranyl diphosphate [lipid particle]
   Genes: RER2

793. cis-prenyltransferase step 02 (arm)
   geranylgeranyl diphosphate + isopentenyl diphosphate → pmet_r_0282  (lipid particle)
   Genes: RER2 or SRT1

794. cis-prenyltransferase step 02 (No1)
   0.00081699 prot_Q6CMW4 [cytoplasm] + pmet_r_0282 [lipid particle] → diphosphate [lipid particle] + pentaprenyl diphosphate [lipid particle]
   Genes: RER2

795. cis-prenyltransferase step 03 (arm)
   isopentenyl diphosphate + pentaprenyl diphosphate → pmet_r_0283  (lipid particle)
   Genes: RER2 or SRT1

796. cis-prenyltransferase step 03 (No1)
   0.0075075 prot_Q6CMW4 [cytoplasm] + pmet_r_0283 [lipid particle] → diphosphate [lipid particle] + hexaprenyl diphosphate [lipid particle]
   Genes: RER2

797. cis-prenyltransferase step 04 (arm)
   hexaprenyl diphosphate + isopentenyl diphosphate → pmet_r_0284  (lipid particle)
   Genes: RER2 or SRT1

798. cis-prenyltransferase step 04 (No1)
   0.0075075 prot_Q6CMW4 [cytoplasm] + pmet_r_0284 [lipid particle] → diphosphate [lipid particle] + heptaprenyl diphosphate [lipid particle]
   Genes: RER2

799. cis-prenyltransferase step 05 (arm)
   heptaprenyl diphosphate + isopentenyl diphosphate → pmet_r_0285  (lipid particle)
   Genes: RER2 or SRT1

800. cis-prenyltransferase step 05 (No1)
   0.0075075 prot_Q6CMW4 [cytoplasm] + pmet_r_0285 [lipid particle] → diphosphate [lipid particle] + octaprenyl diphosphate [lipid particle]
   Genes: RER2

801. cis-prenyltransferase step 06 (arm)
   isopentenyl diphosphate + octaprenyl diphosphate → pmet_r_0286  (lipid particle)
   Genes: RER2 or SRT1

802. cis-prenyltransferase step 06 (No1)
   0.0075075 prot_Q6CMW4 [cytoplasm] + pmet_r_0286 [lipid particle] → diphosphate [lipid particle] + nonaprenyl diphosphate [lipid particle]
   Genes: RER2

803. cis-prenyltransferase step 07 (arm)
   isopentenyl diphosphate + nonaprenyl diphosphate → pmet_r_0287  (lipid particle)
   Genes: RER2 or SRT1

804. cis-prenyltransferase step 07 (No1)
   0.0075075 prot_Q6CMW4 [cytoplasm] + pmet_r_0287 [lipid particle] → decaprenyl diphosphate [lipid particle] + diphosphate [lipid particle]
   Genes: RER2

805. cis-prenyltransferase step 08 (arm)
   decaprenyl diphosphate + isopentenyl diphosphate → pmet_r_0288  (lipid particle)
   Genes: RER2 or SRT1

806. cis-prenyltransferase step 08 (No1)
   0.0075075 prot_Q6CMW4 [cytoplasm] + pmet_r_0288 [lipid particle] → diphosphate [lipid particle] + undecaprenyl diphosphate [lipid particle]
   Genes: RER2

807. cis-prenyltransferase step 09 (arm)
   isopentenyl diphosphate + undecaprenyl diphosphate → pmet_r_0289  (lipid particle)
   Genes: RER2 or SRT1

808. cis-prenyltransferase step 09 (No1)
   0.0075075 prot_Q6CMW4 [cytoplasm] + pmet_r_0289 [lipid particle] → diphosphate [lipid particle] + dodecaprenyl diphosphate [lipid particle]
   Genes: RER2

809. cis-prenyltransferase step 10 (arm)
   dodecaprenyl diphosphate + isopentenyl diphosphate → pmet_r_0290  (lipid particle)
   Genes: RER2 or SRT1

810. cis-prenyltransferase step 10 (No1)
   0.0075075 prot_Q6CMW4 [cytoplasm] + pmet_r_0290 [lipid particle] → diphosphate [lipid particle] + tridecaprenyl diphosphate [lipid particle]
   Genes: RER2

811. cis-prenyltransferase step 11 (arm)
   isopentenyl diphosphate + tridecaprenyl diphosphate → pmet_r_0291  (lipid particle)
   Genes: RER2 or SRT1

812. cis-prenyltransferase step 11 (No1)
   0.0075075 prot_Q6CMW4 [cytoplasm] + pmet_r_0291 [lipid particle] → diphosphate [lipid particle] + tetradecaprenyl diphosphate [lipid particle]
   Genes: RER2

813. cis-prenyltransferase step 12 (arm)
   isopentenyl diphosphate + tetradecaprenyl diphosphate → pmet_r_0292  (lipid particle)
   Genes: RER2 or SRT1

814. cis-prenyltransferase step 12 (No1)
   0.0075075 prot_Q6CMW4 [cytoplasm] + pmet_r_0292 [lipid particle] → diphosphate [lipid particle] + pentadecaprenyl diphosphate [lipid particle]
   Genes: RER2

815. cis-prenyltransferase step 13 (arm)
   isopentenyl diphosphate + pentadecaprenyl diphosphate → pmet_r_0293  (lipid particle)
   Genes: RER2 or SRT1

816. cis-prenyltransferase step 13 (No1)
   0.0075075 prot_Q6CMW4 [cytoplasm] + pmet_r_0293 [lipid particle] → diphosphate [lipid particle] + hexadecaprenyl diphosphate [lipid particle]
   Genes: RER2

817. cis-prenyltransferase step 14 (arm)
   hexadecaprenyl diphosphate + isopentenyl diphosphate → pmet_r_0294  (lipid particle)
   Genes: RER2 or SRT1

818. cis-prenyltransferase step 14 (No1)
   0.0075075 prot_Q6CMW4 [cytoplasm] + pmet_r_0294 [lipid particle] → diphosphate [lipid particle] + heptadecaprenyl diphosphate [lipid particle]
   Genes: RER2

819. cis-prenyltransferase step 15 (arm)
   heptadecaprenyl diphosphate + isopentenyl diphosphate → pmet_r_0295  (lipid particle)
   Genes: RER2 or SRT1

820. cis-prenyltransferase step 15 (No1)
   0.0075075 prot_Q6CMW4 [cytoplasm] + pmet_r_0295 [lipid particle] → diphosphate [lipid particle] + octadecaprenyl diphosphate [lipid particle]
   Genes: RER2

821. cis-prenyltransferase step 16 (arm)
   isopentenyl diphosphate + octadecaprenyl diphosphate → pmet_r_0296  (lipid particle)
   Genes: RER2 or SRT1

822. cis-prenyltransferase step 16 (No1)
   0.0075075 prot_Q6CMW4 [cytoplasm] + pmet_r_0296 [lipid particle] → diphosphate [lipid particle] + nonadecaprenyl diphosphate [lipid particle]
   Genes: RER2

823. cis-prenyltransferase step 17 (arm)
   isopentenyl diphosphate + nonadecaprenyl diphosphate → pmet_r_0297  (lipid particle)
   Genes: RER2 or SRT1

824. cis-prenyltransferase step 17 (No1)
   0.0075075 prot_Q6CMW4 [cytoplasm] + pmet_r_0297 [lipid particle] → diphosphate [lipid particle] + icosaprenyl diphosphate [lipid particle]
   Genes: RER2

825. cis-prenyltransferase step 18 (arm)
   icosaprenyl diphosphate + isopentenyl diphosphate → pmet_r_0298  (lipid particle)
   Genes: RER2 or SRT1

826. cis-prenyltransferase step 18 (No1)
   0.0075075 prot_Q6CMW4 [cytoplasm] + pmet_r_0298 [lipid particle] → diphosphate [lipid particle] + henicosaprenyl diphosphate [lipid particle]
   Genes: RER2

827. cis-prenyltransferase step 19 (arm)
   henicosaprenyl diphosphate + isopentenyl diphosphate → pmet_r_0299  (lipid particle)
   Genes: RER2 or SRT1

828. cis-prenyltransferase step 19 (No1)
   0.0075075 prot_Q6CMW4 [cytoplasm] + pmet_r_0299 [lipid particle] → diphosphate [lipid particle] + docosaprenyl diphosphate [lipid particle]
   Genes: RER2

829. cis-prenyltransferase step 19 (No2)
   0.0075075 prot_Q6CVD6 [cytoplasm] + pmet_r_0299 [lipid particle] → diphosphate [lipid particle] + docosaprenyl diphosphate [lipid particle]
   Genes: SRT1

830. cis-prenyltransferase step 18 (No2)
   0.0075075 prot_Q6CVD6 [cytoplasm] + pmet_r_0298 [lipid particle] → diphosphate [lipid particle] + henicosaprenyl diphosphate [lipid particle]
   Genes: SRT1

831. cis-prenyltransferase step 17 (No2)
   0.0075075 prot_Q6CVD6 [cytoplasm] + pmet_r_0297 [lipid particle] → diphosphate [lipid particle] + icosaprenyl diphosphate [lipid particle]
   Genes: SRT1

832. cis-prenyltransferase step 16 (No2)
   0.0075075 prot_Q6CVD6 [cytoplasm] + pmet_r_0296 [lipid particle] → diphosphate [lipid particle] + nonadecaprenyl diphosphate [lipid particle]
   Genes: SRT1

833. cis-prenyltransferase step 15 (reversible) (arm)
   diphosphate + octadecaprenyl diphosphate → pmet_r_0295_REV  (lipid particle)
   Genes: RER2 or SRT1

834. cis-prenyltransferase step 15 (reversible) (No1)
   8.4175e-05 prot_Q6CMW4 [cytoplasm] + pmet_r_0295_REV [lipid particle] → heptadecaprenyl diphosphate [lipid particle] + isopentenyl diphosphate [lipid particle]
   Genes: RER2

835. cis-prenyltransferase step 14 (reversible) (arm)
   diphosphate + heptadecaprenyl diphosphate → pmet_r_0294_REV  (lipid particle)
   Genes: RER2 or SRT1

836. cis-prenyltransferase step 14 (reversible) (No1)
   8.4175e-05 prot_Q6CMW4 [cytoplasm] + pmet_r_0294_REV [lipid particle] → hexadecaprenyl diphosphate [lipid particle] + isopentenyl diphosphate [lipid particle]
   Genes: RER2

837. cis-prenyltransferase step 14 (reversible) (No2)
   8.4175e-05 prot_Q6CVD6 [cytoplasm] + pmet_r_0294_REV [lipid particle] → hexadecaprenyl diphosphate [lipid particle] + isopentenyl diphosphate [lipid particle]
   Genes: SRT1

838. cis-prenyltransferase step 15 (reversible) (No2)
   8.4175e-05 prot_Q6CVD6 [cytoplasm] + pmet_r_0295_REV [lipid particle] → heptadecaprenyl diphosphate [lipid particle] + isopentenyl diphosphate [lipid particle]
   Genes: SRT1

839. cis-prenyltransferase step 15 (No2)
   0.0075075 prot_Q6CVD6 [cytoplasm] + pmet_r_0295 [lipid particle] → diphosphate [lipid particle] + octadecaprenyl diphosphate [lipid particle]
   Genes: SRT1

840. cis-prenyltransferase step 14 (No2)
   0.0075075 prot_Q6CVD6 [cytoplasm] + pmet_r_0294 [lipid particle] → diphosphate [lipid particle] + heptadecaprenyl diphosphate [lipid particle]
   Genes: SRT1

841. cis-prenyltransferase step 13 (No2)
   0.0075075 prot_Q6CVD6 [cytoplasm] + pmet_r_0293 [lipid particle] → diphosphate [lipid particle] + hexadecaprenyl diphosphate [lipid particle]
   Genes: SRT1

842. cis-prenyltransferase step 12 (No2)
   0.0075075 prot_Q6CVD6 [cytoplasm] + pmet_r_0292 [lipid particle] → diphosphate [lipid particle] + pentadecaprenyl diphosphate [lipid particle]
   Genes: SRT1

843. cis-prenyltransferase step 11 (No2)
   0.0075075 prot_Q6CVD6 [cytoplasm] + pmet_r_0291 [lipid particle] → diphosphate [lipid particle] + tetradecaprenyl diphosphate [lipid particle]
   Genes: SRT1

844. cis-prenyltransferase step 10 (No2)
   0.0075075 prot_Q6CVD6 [cytoplasm] + pmet_r_0290 [lipid particle] → diphosphate [lipid particle] + tridecaprenyl diphosphate [lipid particle]
   Genes: SRT1

845. cis-prenyltransferase step 09 (No2)
   0.0075075 prot_Q6CVD6 [cytoplasm] + pmet_r_0289 [lipid particle] → diphosphate [lipid particle] + dodecaprenyl diphosphate [lipid particle]
   Genes: SRT1

846. cis-prenyltransferase step 08 (No2)
   0.0075075 prot_Q6CVD6 [cytoplasm] + pmet_r_0288 [lipid particle] → diphosphate [lipid particle] + undecaprenyl diphosphate [lipid particle]
   Genes: SRT1

847. cis-prenyltransferase step 07 (No2)
   0.0075075 prot_Q6CVD6 [cytoplasm] + pmet_r_0287 [lipid particle] → decaprenyl diphosphate [lipid particle] + diphosphate [lipid particle]
   Genes: SRT1

848. cis-prenyltransferase step 06 (No2)
   0.0075075 prot_Q6CVD6 [cytoplasm] + pmet_r_0286 [lipid particle] → diphosphate [lipid particle] + nonaprenyl diphosphate [lipid particle]
   Genes: SRT1

849. cis-prenyltransferase step 05 (No2)
   0.0075075 prot_Q6CVD6 [cytoplasm] + pmet_r_0285 [lipid particle] → diphosphate [lipid particle] + octaprenyl diphosphate [lipid particle]
   Genes: SRT1

850. cis-prenyltransferase step 04 (No2)
   0.0075075 prot_Q6CVD6 [cytoplasm] + pmet_r_0284 [lipid particle] → diphosphate [lipid particle] + heptaprenyl diphosphate [lipid particle]
   Genes: SRT1

851. cis-prenyltransferase step 03 (No2)
   0.0075075 prot_Q6CVD6 [cytoplasm] + pmet_r_0283 [lipid particle] → diphosphate [lipid particle] + hexaprenyl diphosphate [lipid particle]
   Genes: SRT1

852. cis-prenyltransferase step 02 (No2)
   0.00081699 prot_Q6CVD6 [cytoplasm] + pmet_r_0282 [lipid particle] → diphosphate [lipid particle] + pentaprenyl diphosphate [lipid particle]
   Genes: SRT1

853. cis-prenyltransferase step 01 (No2)
   pmet_r_0281 [lipid particle] + 8.4175e-05 prot_Q6CVD6 [cytoplasm] → diphosphate [lipid particle] + geranylgeranyl diphosphate [lipid particle]
   Genes: SRT1

854. glycerol-3-phosphate dehydrogenase (fad) (No1)
   FAD [mitochondrion] + glycerol 3-phosphate [mitochondrion] + 8.3417e-06 prot_Q6CYH3 [cytoplasm] → dihydroxyacetone phosphate [mitochondrion] + FADH2 [mitochondrion]
   Genes: GUT2

855. glycerol-3-phosphate dehydrogenase (NAD) (No1)
   dihydroxyacetone phosphate [mitochondrion] + H+ [mitochondrion] + NADH [mitochondrion] + 7.1225e-07 prot_Q6CUL4 [cytoplasm] → glycerol 3-phosphate [mitochondrion] + NAD [mitochondrion]
   Genes: KLLA0_C04004g

856. itaconate-CoA ligase (ADP-forming) (No1)
   ATP [mitochondrion] + CoA [mitochondrion] + itaconate [mitochondrion] + 4.7241e-06 prot_Q6CPP8 [cytoplasm] + 4.7241e-06 prot_Q6CXU7 [cytoplasm] → ADP [mitochondrion] + itaconyl-CoA [mitochondrion] + phosphate [mitochondrion]
   Genes: LSC2 and LSC1

857. itaconate-CoA ligase (ADP-forming) (reversible) (No1)
   ADP [mitochondrion] + itaconyl-CoA [mitochondrion] + phosphate [mitochondrion] + 1.2626e-05 prot_Q6CPP8 [cytoplasm] + 1.2626e-05 prot_Q6CXU7 [cytoplasm] → ATP [mitochondrion] + CoA [mitochondrion] + itaconate [mitochondrion]
   Genes: LSC2 and LSC1

858. nucleoside diphosphate kinase (No1)
   ATP + dIDP + 1.0522e-06 prot_Q6CS60 → ADP + dITP  (cytoplasm)
   Genes: YNK1

859. nucleoside diphosphate kinase (reversible) (No1)
   ADP + dITP + 2.0886e-05 prot_Q6CS60 → ATP + dIDP  (cytoplasm)
   Genes: YNK1

860. nucleoside diphosphate kinase (No1)
   ATP + dUDP + 1.0522e-06 prot_Q6CS60 → ADP + dUTP  (cytoplasm)
   Genes: YNK1

861. nucleoside diphosphate kinase (reversible) (No1)
   ADP + dUTP + 2.0886e-05 prot_Q6CS60 → ATP + dUDP  (cytoplasm)
   Genes: YNK1

862. guanosine phosphorylase (No1)
   guanosine [mitochondrion] + phosphate [mitochondrion] + 4.7081e-06 prot_Q6CSZ6 [cytoplasm] → alpha-D-ribose 1-phosphate(2-) [mitochondrion] + guanine [mitochondrion]
   Genes: PNP1

863. guanosine phosphorylase (reversible) (No1)
   alpha-D-ribose 1-phosphate(2-) [mitochondrion] + guanine [mitochondrion] + 1.7581e-06 prot_Q6CSZ6 [cytoplasm] → guanosine [mitochondrion] + phosphate [mitochondrion]
   Genes: PNP1

864. UDPglucose 4-epimerase (No1)
   UDP-D-glucose + 1.0684e-07 prot_P09609 → UDP-D-galactose  (cytoplasm)
   Genes: GAL10

865. UDPglucose 4-epimerase (reversible) (No1)
   UDP-D-galactose + 1.0684e-07 prot_P09609 → UDP-D-glucose  (cytoplasm)
   Genes: GAL10

866. B-hydroxyacyl-CoA dehydratase (trans-tetradec-2-enoyl-CoA) (No1)
   (S)-3-hydroxytetradecanoyl-CoA [endoplasmic reticulum membrane] + 1.382e-10 prot_Q6CK24 [cytoplasm] → H2O [endoplasmic reticulum membrane] + trans-tetradec-2-enoyl-CoA [endoplasmic reticulum membrane]
   Genes: PHS1

867. B-hydroxyacyl-CoA dehydratase (trans-tetradec-2-enoyl-CoA) (reversible) (No1)
   H2O [endoplasmic reticulum membrane] + trans-tetradec-2-enoyl-CoA [endoplasmic reticulum membrane] + 1.382e-10 prot_Q6CK24 [cytoplasm] → (S)-3-hydroxytetradecanoyl-CoA [endoplasmic reticulum membrane]
   Genes: PHS1

868. B-hydroxyacyl-CoA dehydratase (trans-hexadec-2-enoyl-CoA) (No1)
   (S)-3-hydroxypalmitoyl-CoA [endoplasmic reticulum membrane] + 1.382e-10 prot_Q6CK24 [cytoplasm] → H2O [endoplasmic reticulum membrane] + trans-hexadec-2-enoyl-CoA [endoplasmic reticulum membrane]
   Genes: PHS1

869. B-hydroxyacyl-CoA dehydratase (trans-hexadec-2-enoyl-CoA) (reversible) (No1)
   H2O [endoplasmic reticulum membrane] + trans-hexadec-2-enoyl-CoA [endoplasmic reticulum membrane] + 1.382e-10 prot_Q6CK24 [cytoplasm] → (S)-3-hydroxypalmitoyl-CoA [endoplasmic reticulum membrane]
   Genes: PHS1

870. B-hydroxyacyl-CoA dehydratase (trans-octadec-2-enoyl-CoA) (No1)
   3-hydroxyoctadecanoyl-CoA [endoplasmic reticulum membrane] + 1.382e-10 prot_Q6CK24 [cytoplasm] → H2O [endoplasmic reticulum membrane] + trans-octadec-2-enoyl-CoA [endoplasmic reticulum membrane]
   Genes: PHS1

871. B-hydroxyacyl-CoA dehydratase (trans-octadec-2-enoyl-CoA) (reversible) (No1)
   H2O [endoplasmic reticulum membrane] + trans-octadec-2-enoyl-CoA [endoplasmic reticulum membrane] + 1.382e-10 prot_Q6CK24 [cytoplasm] → 3-hydroxyoctadecanoyl-CoA [endoplasmic reticulum membrane]
   Genes: PHS1

872. B-hydroxyacyl-CoA dehydratase (trans-icos-2-enoyl-CoA) (No1)
   3-hydroxyicosanoyl-CoA [endoplasmic reticulum membrane] + 1.382e-10 prot_Q6CK24 [cytoplasm] → H2O [endoplasmic reticulum membrane] + trans-icos-2-enoyl-CoA [endoplasmic reticulum membrane]
   Genes: PHS1

873. B-hydroxyacyl-CoA dehydratase (trans-icos-2-enoyl-CoA) (reversible) (No1)
   H2O [endoplasmic reticulum membrane] + trans-icos-2-enoyl-CoA [endoplasmic reticulum membrane] + 1.382e-10 prot_Q6CK24 [cytoplasm] → 3-hydroxyicosanoyl-CoA [endoplasmic reticulum membrane]
   Genes: PHS1

874. B-hydroxyacyl-CoA dehydratase (trans-docos-2-enoyl-CoA) (No1)
   3-hydroxydocosanoyl-CoA [endoplasmic reticulum membrane] + 1.382e-10 prot_Q6CK24 [cytoplasm] → H2O [endoplasmic reticulum membrane] + trans-docos-2-enoyl-CoA [endoplasmic reticulum membrane]
   Genes: PHS1

875. B-hydroxyacyl-CoA dehydratase (trans-docos-2-enoyl-CoA) (reversible) (No1)
   H2O [endoplasmic reticulum membrane] + trans-docos-2-enoyl-CoA [endoplasmic reticulum membrane] + 1.382e-10 prot_Q6CK24 [cytoplasm] → 3-hydroxydocosanoyl-CoA [endoplasmic reticulum membrane]
   Genes: PHS1

876. B-hydroxyacyl-CoA dehydratase (trans-tetracos-2-enoyl-CoA) (No1)
   3-hydroxytetracosanoyl-CoA [endoplasmic reticulum membrane] + 1.382e-10 prot_Q6CK24 [cytoplasm] → H2O [endoplasmic reticulum membrane] + trans-tetracos-2-enoyl-CoA [endoplasmic reticulum membrane]
   Genes: PHS1

877. B-hydroxyacyl-CoA dehydratase (trans-tetracos-2-enoyl-CoA) (reversible) (No1)
   H2O [endoplasmic reticulum membrane] + trans-tetracos-2-enoyl-CoA [endoplasmic reticulum membrane] + 1.382e-10 prot_Q6CK24 [cytoplasm] → 3-hydroxytetracosanoyl-CoA [endoplasmic reticulum membrane]
   Genes: PHS1

878. B-hydroxyacyl-CoA dehydratase (trans-hexacos-2-enoyl-CoA) (No1)
   (S)-3-hydroxyhexacosanoyl-CoA [endoplasmic reticulum membrane] + 1.382e-10 prot_Q6CK24 [cytoplasm] → H2O [endoplasmic reticulum membrane] + trans-hexacos-2-enoyl-CoA [endoplasmic reticulum membrane]
   Genes: PHS1

879. B-hydroxyacyl-CoA dehydratase (trans-hexacos-2-enoyl-CoA) (reversible) (No1)
   H2O [endoplasmic reticulum membrane] + trans-hexacos-2-enoyl-CoA [endoplasmic reticulum membrane] + 1.382e-10 prot_Q6CK24 [cytoplasm] → (S)-3-hydroxyhexacosanoyl-CoA [endoplasmic reticulum membrane]
   Genes: PHS1

880. CDP-diacylglycerol synthase (1-16:0, 2-16:1), mitochondrial membrane (No1)
   phosphatidate (1-16:0, 2-16:1) [mitochondrial membrane] + CTP [mitochondrial membrane] + H+ [mitochondrial membrane] + 3.1141e-05 prot_Q6CIR2 [cytoplasm] → diphosphate [mitochondrial membrane] + CDP-diacylglycerol (1-16:0, 2-16:1) [mitochondrial membrane]
   Genes: CDS1

881. CDP-diacylglycerol synthase (1-16:0, 2-16:1), mitochondrial membrane (reversible) (No1)
   diphosphate [mitochondrial membrane] + CDP-diacylglycerol (1-16:0, 2-16:1) [mitochondrial membrane] + 3.1141e-05 prot_Q6CIR2 [cytoplasm] → phosphatidate (1-16:0, 2-16:1) [mitochondrial membrane] + CTP [mitochondrial membrane] + H+ [mitochondrial membrane]
   Genes: CDS1

882. CDP-diacylglycerol synthase (1-16:1, 2-16:1), mitochondrial membrane (No1)
   CTP [mitochondrial membrane] + H+ [mitochondrial membrane] + phosphatidate (1-16:1, 2-16:1) [mitochondrial membrane] + 3.1141e-05 prot_Q6CIR2 [cytoplasm] → diphosphate [mitochondrial membrane] + CDP-diacylglycerol (1-16:1, 2-16:1) [mitochondrial membrane]
   Genes: CDS1

883. CDP-diacylglycerol synthase (1-16:1, 2-16:1), mitochondrial membrane (reversible) (No1)
   diphosphate [mitochondrial membrane] + CDP-diacylglycerol (1-16:1, 2-16:1) [mitochondrial membrane] + 3.1141e-05 prot_Q6CIR2 [cytoplasm] → CTP [mitochondrial membrane] + H+ [mitochondrial membrane] + phosphatidate (1-16:1, 2-16:1) [mitochondrial membrane]
   Genes: CDS1

884. CDP-diacylglycerol synthase (1-18:0, 2-16:1), mitochondrial membrane (No1)
   CTP [mitochondrial membrane] + H+ [mitochondrial membrane] + phosphatidate (1-18:0, 2-16:1) [mitochondrial membrane] + 3.1141e-05 prot_Q6CIR2 [cytoplasm] → diphosphate [mitochondrial membrane] + CDP-diacylglycerol (1-18:0, 2-16:1) [mitochondrial membrane]
   Genes: CDS1

885. CDP-diacylglycerol synthase (1-18:0, 2-16:1), mitochondrial membrane (reversible) (No1)
   diphosphate [mitochondrial membrane] + CDP-diacylglycerol (1-18:0, 2-16:1) [mitochondrial membrane] + 3.1141e-05 prot_Q6CIR2 [cytoplasm] → CTP [mitochondrial membrane] + H+ [mitochondrial membrane] + phosphatidate (1-18:0, 2-16:1) [mitochondrial membrane]
   Genes: CDS1

886. CDP-diacylglycerol synthase (1-18:1, 2-16:1), mitochondrial membrane (No1)
   CTP [mitochondrial membrane] + H+ [mitochondrial membrane] + phosphatidate (1-18:1, 2-16:1) [mitochondrial membrane] + 3.1141e-05 prot_Q6CIR2 [cytoplasm] → diphosphate [mitochondrial membrane] + CDP-diacylglycerol (1-18:1, 2-16:1) [mitochondrial membrane]
   Genes: CDS1

887. CDP-diacylglycerol synthase (1-18:1, 2-16:1), mitochondrial membrane (reversible) (No1)
   diphosphate [mitochondrial membrane] + CDP-diacylglycerol (1-18:1, 2-16:1) [mitochondrial membrane] + 3.1141e-05 prot_Q6CIR2 [cytoplasm] → CTP [mitochondrial membrane] + H+ [mitochondrial membrane] + phosphatidate (1-18:1, 2-16:1) [mitochondrial membrane]
   Genes: CDS1

888. CDP-diacylglycerol synthase (1-16:0, 2-18:1), mitochondrial membrane (No1)
   CTP [mitochondrial membrane] + H+ [mitochondrial membrane] + phosphatidate (1-16:0, 2-18:1) [mitochondrial membrane] + 3.1141e-05 prot_Q6CIR2 [cytoplasm] → diphosphate [mitochondrial membrane] + CDP-diacylglycerol (1-16:0, 2-18:1) [mitochondrial membrane]
   Genes: CDS1

889. CDP-diacylglycerol synthase (1-16:0, 2-18:1), mitochondrial membrane (reversible) (No1)
   diphosphate [mitochondrial membrane] + CDP-diacylglycerol (1-16:0, 2-18:1) [mitochondrial membrane] + 3.1141e-05 prot_Q6CIR2 [cytoplasm] → CTP [mitochondrial membrane] + H+ [mitochondrial membrane] + phosphatidate (1-16:0, 2-18:1) [mitochondrial membrane]
   Genes: CDS1

890. CDP-diacylglycerol synthase (1-16:1, 2-18:1), mitochondrial membrane (No1)
   CTP [mitochondrial membrane] + H+ [mitochondrial membrane] + phosphatidate (1-16:1, 2-18:1) [mitochondrial membrane] + 3.1141e-05 prot_Q6CIR2 [cytoplasm] → diphosphate [mitochondrial membrane] + CDP-diacylglycerol (1-16:1, 2-18:1) [mitochondrial membrane]
   Genes: CDS1

891. CDP-diacylglycerol synthase (1-16:1, 2-18:1), mitochondrial membrane (reversible) (No1)
   diphosphate [mitochondrial membrane] + CDP-diacylglycerol (1-16:1, 2-18:1) [mitochondrial membrane] + 3.1141e-05 prot_Q6CIR2 [cytoplasm] → CTP [mitochondrial membrane] + H+ [mitochondrial membrane] + phosphatidate (1-16:1, 2-18:1) [mitochondrial membrane]
   Genes: CDS1

Subsystem: Biosynthesis of secondary metabolites